XMP biosynthesis via de novo pathway in Fontibacillus phaseoli

Class: Purine metabolism. Proteins placed by automatic annotation (unreviewed entries).

Sub-pathway: XMP from IMP
Step 1 of 1: IMP dehydrogenase (EC 1.1.1.205). Genes: guaB (DFP94_11778, A0A369B223)
  IMP + NAD(+) + H2O = XMP + NADH + H(+) [RHEA:11708]
